Organism: Caproiciproducens galactitolivorans. Proteins placed by automatic annotation (unreviewed entries).

Member. Genes: hypF (CAGA_10050, A0A4Z0YJ76)
  C-terminal L-cysteinyl-[HypE protein] + carbamoyl phosphate + ATP + H2O = C-terminal S-carboxamide-L-cysteinyl-[HypE protein] + AMP + phosphate + diphosphate + H(+) [RHEA:55636]

Pathway: [NiFe] hydrogenase maturation (protein modification) in Caproiciproducens galactitolivorans.
